ATP-dependent chromatin remodeling - Blastomyces gilchristii
KEGG pathway bgh03082
Organism: Blastomyces gilchristii (Eukaryotes > Fungi > Ascomycetes > Eurotiomycetes)
Derived from the reference map by orthology, which does not show that the pathway is active here.
Class: Genetic Information Processing > Chromosome

Genes:
* BDBG_04912: adenosinetriphosphatase [K11654; EC 5.6.2.-]
* BDBG_01411: histone acetyltransferase type B subunit 2 [K10752]
* BDBG_04059: histone deacetylase 1/2 [K06067; EC 3.5.1.98]
* BDBG_02807: SWI-SNF complex subunit [K11648]
* BDBG_05618: transcriptional adapter 2-alpha [K11649]
* BDBG_02838: 26S proteasome regulatory subunit N6 [K11650]
* BDBG_03856: DNA helicase INO80 [K11665; EC 5.6.2.-]
* BDBG_08725: chromatin-remodeling complex subunit ies6 [K11667]
* BDBG_05070: ubiquitin carboxyl-terminal hydrolase [K05610; EC 3.4.19.12]
* BDBG_07539: ubiquitin carboxyl-terminal hydrolase L5 [K05610; EC 3.4.19.12]
* BDBG_03514: RuvB-like helicase 1 [K04499; EC 5.6.2.4]
* BDBG_05803: RuvB-like helicase 2 [K11338; EC 5.6.2.3]
* BDBG_08726: chromatin remodeling complex subunit [K11672]
* BDBG_17546: uncharacterized protein [K11673]
* BDBG_01836: INO80 chromatin remodeling complex [K11675]
* BDBG_05543: uncharacterized protein [K11676]
* BDBG_07772: transcription initiation factor TFIID/TFIIF subunit [K03140]
* BDBG_17261: actin-like protein 4 [K11400]
* BDBG_02028: adenosinetriphosphatase [K11661; EC 5.6.2.-]
* BDBG_02603: DNA methyltransferase 1-associated protein 1 [K11324]
* BDBG_06107: protein AF-9 [K11341]
* BDBG_08028: signal transducer, variant 1 [K11664]
* BDBG_05061: histone H2A [K11251]
* BDBG_07956: histone H2A.Z [K11251]
* BDBG_09272: actin-like protein arp6 [K11662]
* BDBG_05498: HIT finger domain-containing protein [K11663]
* BDBG_01490: transformation/transcription domain-associated protein [K08874]
* BDBG_03523: chromatin modification-like protein eaf3, variant [K11339]
* BDBG_00907: MRG-binding protein [K11343]
* BDBG_07743: enhancer-polycomb-like protein [K11322]
* BDBG_01893: chromatin modification-like protein EAF6 [K11344]
* BDBG_08926: histone acetyltransferase e [K11304; EC 2.3.1.48]
